One subsystem of Cryptococcus neoformans var. grubii H99 (sysyboom/iCNG99), a genome-scale metabolic model of Cryptococcus neoformans: 37 reactions and 37 genes.

- Pyruvate + L-Serine ⇌ L-Alanine + Hydroxypyruvate in the peroxisome. L-Serine:pyruvate aminotransferase (EC 2.6.1.51), encoded by CNAG_07808. homology;annotation
- L-Serine + Glyoxylate ⇌ Hydroxypyruvate + Glycine in the peroxisome. L-Serine:glyoxylate aminotransferase (EC 2.6.1.45), encoded by CNAG_07808. homology;annotation
- Oxygen + H2O + Glycine → Hydrogen peroxide + Glyoxylate + Ammonia in the peroxisome. glycine:oxygen oxidoreductase (deaminating); (EC 1.4.3.3, 1.4.3.19), encoded by CNAG_05802 or CNAG_03562 or CNAG_02532. homology;annotation
- Glycine + 2-Oxoglutarate ⇌ L-Glutamate + Glyoxylate in the peroxisome. Glycine:2-oxoglutarate aminotransferase (EC 2.6.1.4, 2.6.1.44), encoded by CNAG_03436 or CNAG_07808. homology;annotation
- L-Threonine → Ammonia + 2-Oxobutanoate in the mitochondria. L-threonine ammonia-lyase (2-oxobutanoate-forming) (EC 4.3.1.19), encoded by CNAG_07529 or CNAG_06913 or CNAG_02307. homology;annotation
- 2-Phospho-D-glycerate ⇌ 3-Phospho-D-glycerate in the cytoplasm. D-phosphoglycerate 2,3-phosphomutase (EC 5.4.2.11, 5.4.2.12), encoded by CNAG_06900. homology;annotation
- NAD+ + D-Glycerate ⇌ NADH + Hydroxypyruvate + H+ in the mitochondria. D-Glycerate:NAD+ 2-oxidoreductase (EC 1.1.1.26, 1.1.1.29, 1.1.1.81), encoded by CNAG_05979 or CNAG_01794 or CNAG_01777 or CNAG_00836. homology;annotation
- Oxygen + H2O + Glycine → Hydrogen peroxide + Glyoxylate + Ammonia in the cytoplasm. glycine:oxygen oxidoreductase (deaminating); (EC 1.4.3.3, 1.4.3.19), encoded by CNAG_05802 or CNAG_03562 or CNAG_02532. homology;annotation
- Glycine + 2-Oxoglutarate ⇌ L-Glutamate + Glyoxylate in the cytoplasm. Glycine:2-oxoglutarate aminotransferase (EC 2.6.1.4, 2.6.1.44), encoded by CNAG_03436 or CNAG_07808. homology;annotation
- O-Phospho-L-serine + 2-Oxoglutarate ⇌ L-Glutamate + 3-Phosphonooxypyruvate in the cytoplasm. 3-Phosphoserine:2-oxoglutarate aminotransferase (EC 2.6.1.52), encoded by CNAG_05398. homology;annotation
- Choline + Acceptor ⇌ Reduced acceptor + Betaine aldehyde in the cytoplasm. choline:acceptor 1-oxidoreductase (EC 1.1.99.1), encoded by CNAG_05258 or CNAG_06081.
- NAD+ + H2O + Betaine aldehyde ⇌ NADH + 2 H+ + Betaine in the cytoplasm. p-cumic alcohol:NAD+ oxidoreductase (EC 1.2.1.8), encoded by CNAG_05113 or CNAG_00735 or CNAG_01078 or CNAG_06628. homology;annotation
- NADP+ + H2O + Betaine aldehyde → NADPH + 2 H+ + Betaine in the cytoplasm. p-Cumic alcohol:NADP+ oxidoreductase (EC 1.2.1.8), encoded by CNAG_05113 or CNAG_00735 or CNAG_01078 or CNAG_06628. homology;annotation
- NAD+ + H2O + Betaine aldehyde ⇌ NADH + 2 H+ + Betaine in the mitochondria. p-cumic alcohol:NAD+ oxidoreductase (EC 1.2.1.8), encoded by CNAG_05113 or CNAG_00735 or CNAG_01078 or CNAG_06628. homology;annotation
- NADP+ + H2O + Betaine aldehyde → NADPH + 2 H+ + Betaine in the mitochondria. p-Cumic alcohol:NADP+ oxidoreductase (EC 1.2.1.8), encoded by CNAG_05113 or CNAG_00735 or CNAG_01078 or CNAG_06628. homology;annotation
- L-Aspartate + ATP → ADP + 4-Phospho-L-aspartate in the cytoplasm. ATP:L-aspartate 4-phosphotransferase (EC 2.7.2.4), encoded by CNAG_04347 or CNAG_04776. homology;annotation
- Orthophosphate + NADP+ + L-Aspartate 4-semialdehyde ⇌ NADPH + H+ + 4-Phospho-L-aspartate in the cytoplasm. L-Aspartate-4-semialdehyde:NADP+ oxidoreductase (phosphorylating) (EC 1.2.1.11), encoded by CNAG_00256. homology;annotation
- Succinyl-CoA + H+ + Glycine → CoA + CO2 + 5-Aminolevulinate in the mitochondria. succinyl-CoA:glycine C-succinyltransferase (decarboxylating) (EC 2.3.1.37), encoded by CNAG_03939. homology;annotation
- Glycine + 2-Oxoglutarate ⇌ L-Glutamate + Glyoxylate in the mitochondria. Glycine:2-oxoglutarate aminotransferase (EC 2.6.1.4, 2.6.1.44), encoded by CNAG_03436 or CNAG_07808. homology;annotation
- NADP+ + L-Allothreonine → NADPH + L-2-Amino-3-oxobutanoic acid + H+ in the cytoplasm. L-allo-threonine:NADP+ 3-oxidoreductase (EC 1.1.1.381), encoded by CNAG_02935 or CNAG_03623. homology;annotation
- NADP+ + L-Allothreonine → NADPH + L-2-Amino-3-oxobutanoic acid + H+ in the mitochondria. L-allo-threonine:NADP+ 3-oxidoreductase (EC 1.1.1.381), encoded by CNAG_02935 or CNAG_03623. homology;annotation
- L-Serine + CDP-diacylglycerol → Phosphatidylserine + 3 H+ + CMP in the cytoplasm. CDP-diacylglycerol:L-serine 3-phosphatidyltransferase (EC 2.7.8.8), encoded by CNAG_01469. homology;annotation
- NAD+ + 3-Phospho-D-glycerate ⇌ NADH + H+ + 3-Phosphonooxypyruvate in the mitochondria. 3-Phospho-D-glycerate:NAD+ 2-oxidoreductase (EC 1.1.1.95), encoded by CNAG_00774. homology;annotation
- L-Serine + Indoleglycerol phosphate → L-Tryptophan + H2O + D-Glyceraldehyde 3-phosphate in the cytoplasm. L-serine hydro-lyase [adding 1-C-(indol-3-yl)glycerol 3-phosphate; L-tryptophan and glyceraldehyde-3-phosphate-forming] (EC 4.2.1.20), encoded by CNAG_00649. homology;annotation;merlin
- L-Serine + Hydrogen sulfide → L-Cysteine + H2O in the cytoplasm. L-serine hydro-lyase (adding hydrogen sulfide, L-cysteine-forming) (EC 4.2.1.22), encoded by CNAG_00637. homology;annotation
- L-Serine + L-Homocysteine ⇌ L-Cystathionine + H2O in the cytoplasm. L-serine hydro-lyase (adding homocysteine; L-cystathionine-forming) (EC 4.2.1.22), encoded by CNAG_00637. homology;annotation
- L-Threonine → Ammonia + 2-Oxobutanoate in the cytoplasm. L-threonine ammonia-lyase (2-oxobutanoate-forming) (EC 4.3.1.19), encoded by CNAG_07529 or CNAG_06913 or CNAG_02307. homology;annotation
- NAD+ + Dihydrolipoylprotein → NADH + Lipoylprotein + H+ in the mitochondria. dihydrolipoylprotein:NAD+ oxidoreductase (EC 1.8.1.4), encoded by CNAG_07004. homology;annotation
- Lipoylprotein + Glycine ⇌ CO2 + [Protein]-S8-aminomethyldihydrolipoyllysine in the mitochondria. glycine:lipoylprotein oxidoreductase (decarboxylating and acceptor-aminomethylating) (EC 1.4.4.2), encoded by CNAG_01594. homology;annotation
- Tetrahydrofolate + H+ + [Protein]-S8-aminomethyldihydrolipoyllysine ⇌ Dihydrolipoylprotein + Ammonia + 5,10-Methylenetetrahydrofolate in the mitochondria. [protein]-S8-aminomethyldihydrolipoyllysine:tetrahydrofolate aminomethyltransferase (ammonia-forming) (EC 2.1.2.10), encoded by CNAG_02818. homology;annotation
- H2O + Glycine + 5,10-Methylenetetrahydrofolate ⇌ Tetrahydrofolate + L-Serine in the mitochondria. 5,10-Methylenetetrahydrofolate:glycine hydroxymethyltransferase (EC 2.1.2.1), encoded by CNAG_04601. homology;annotation
- NADPH + Hydroxypyruvate + H+ → NADP+ + D-Glycerate in the cytoplasm. D-glycerate:NADP+ 2-oxidoreductase (EC 1.1.1.79, 1.1.1.81), encoded by CNAG_05979 or CNAG_02590 or CNAG_01777. homology;annotation
- NAD+ + D-Glycerate ⇌ NADH + Hydroxypyruvate + H+ in the cytoplasm. D-Glycerate:NAD+ 2-oxidoreductase (EC 1.1.1.26, 1.1.1.29, 1.1.1.81), encoded by CNAG_05979 or CNAG_01794 or CNAG_01777 or CNAG_00836. homology;annotation
- NAD+ + L-Homoserine ⇌ NADH + L-Aspartate 4-semialdehyde + H+ in the cytoplasm. L-Homoserine:NAD+ oxidoreductase (EC 1.1.1.3), encoded by CNAG_04776. homology;annotation
- NADPH + L-Aspartate 4-semialdehyde + H+ → NADP+ + L-Homoserine in the cytoplasm. L-homoserine:NADP+ oxidoreductase (EC 1.1.1.3), encoded by CNAG_04776. homology;annotation
- L-Homoserine + ATP → O-Phospho-L-homoserine + H+ + ADP in the cytoplasm. ATP:L-homoserine O-phosphotransferase (EC 2.7.1.39), encoded by CNAG_04156. homology;annotation
- O-Phospho-L-homoserine + H2O → Orthophosphate + L-Threonine in the cytoplasm. O-phospho-L-homoserine phosphate-lyase (adding water;L-threonine-forming) (EC 4.2.3.1), encoded by CNAG_03612. homology;annotation

Subsystem: Glycine, serine and threonine metabolism